Organism: Actinidia chinensis
Source: MapMan bin assignment (PLAZA 5.0)

Genes assigned to this bin (1):
- Actinidia31020

MapMan bin: Vesicle trafficking > exocytic trafficking > exocytosis regulation > Exocyst-associated SCD complex > component SCD1
Identifier: 22.5.2.1.1
Parent bin: Vesicle trafficking > exocytic trafficking > exocytosis regulation > Exocyst-associated SCD complex
